Isopentenyl diphosphate biosynthesis via mevalonate pathway in Stachybotrys chartarum IBT 7711

Class: Isoprenoid biosynthesis. Proteins placed by automatic annotation (unreviewed entries).

Sub-pathway: isopentenyl diphosphate from (R)-mevalonate
Step 1 of 3: mevalonate kinase (EC 2.7.1.36). Genes: S7711_04960 (A0A084AR93)
  (R)-mevalonate + ATP = (R)-5-phosphomevalonate + ADP + H(+) [RHEA:17065]
Step 2 of 3: phosphomevalonate kinase (EC 2.7.4.2). Genes: S7711_05657 (A0A084B1G4)
  (R)-5-phosphomevalonate + ATP = (R)-5-diphosphomevalonate + ADP [RHEA:16341]
Step 3 of 3: diphosphomevalonate decarboxylase (EC 4.1.1.33). Genes: S7711_02681 (A0A084AYY7)
  (R)-5-diphosphomevalonate + ATP = isopentenyl diphosphate + ADP + CO2 + phosphate [RHEA:23732]

Not placed at a step:
Other members. Genes: S7711_09255 (A0A084ALQ0)
